L-methionine biosynthesis via salvage pathway in Streptococcus pluranimalium

Class: Amino-acid biosynthesis. Proteins placed by automatic annotation (unreviewed entries).

Sub-pathway: S-methyl-5-thio-alpha-D-ribose 1-phosphate from S-methyl-5'-thioadenosine (hydrolase route)
Step 1 of 2: adenosylhomocysteine nucleosidase (EC 3.2.2.9). Genes: C0J00_07720 (A0A2L0D5A6)
  5'-deoxyadenosine + H2O = 5-deoxy-D-ribose + adenine [RHEA:29859]
